Lysine metabolism in Pongo abelii
Subsystem of 9601 (GEMsforTrophicLevels), a genome-scale metabolic model of Pongo abelii. It holds 42 reactions and 52 genes.

1. HMR_4239, EC 1.2.4.2
   2-oxoadipate + CoA + NAD+ → CO2 + glutaryl-CoA + NADH  (mitochondria)
   Genes: DLST and OGDH and DLD
   Evidence: PMID 10676873

2. Acyl Coenzyme A Dehydrogenase for Glutaryl Coenzyme A, Forming Trans-Delta-2-Glutaryl Coenzyme A (TD2GLTRCOAm)
   FAD + glutaryl-CoA → FADH2 + Trans-Delta-2-Glutaryl Coenzyme A  (mitochondria)
   Evidence: PMID 16573641, 18348873, 16111821

3. Acyl Coenzyme A Dehydrogenase for Glutaryl Coenzyme A, Forming 3-Hydroxy-Glutaryl Coenzyme A (3HGLUTCOAm)
   H2O + Trans-Delta-2-Glutaryl Coenzyme A → 3-Hydroxy-Glutaryl Coenzyme A  (mitochondria)
   Evidence: PMID 16573641, 18348873, 16111821

4. Formation of 3-Hydroxy-Glutarate (3OHGLUTACm)
   H2O + 3-Hydroxy-Glutaryl Coenzyme A → CoA + H+ + 3-Hydroxy-Glutarate  (mitochondria)
   Evidence: PMID 16573641, 18348873, 16111821

5. Formation of Glutaconyl Coenzyme A (GLUTACOAm)
   FAD + glutaryl-CoA → FADH2 + Glutaconyl Coenzyme A  (mitochondria)
   Evidence: PMID 16573641, 18348873, 16111821, 15922108

6. Formation of Glutaconic Acid (GLUTCONm)
   H2O + Glutaconyl Coenzyme A → CoA + H+ + Glutaconate  (mitochondria)
   Evidence: PMID 16573641, 18348873, 16111821, 15922108

7. HMR_4596, EC 2.6.1.39
   2-oxoadipate + glutamate ⇌ AKG + L-2-aminoadipate  (cytosol)
   Genes: AADAT
   Evidence: PMID 8087205

8. HMR_6979, EC 1.14.11.8
   AKG + N6,N6,N6-trimethyl-L-lysine + O2 → 3-hydroxy-N6,N6,N6-trimethyl-L-lysine + CO2 + succinate  (cytosol)
   Genes: TMLHE

9. HMR_6980, EC 2.1.2.1
   3-hydroxy-N6,N6,N6-trimethyl-L-lysine + H+ → 4-trimethylammoniobutanal + glycine  (cytosol)
   Genes: SHMT2

10. HMR_6981, EC 1.2.1.47
   4-trimethylammoniobutanal + H2O + NAD+ → gamma-butyrobetaine + 2 H+ + NADH  (cytosol)
   Genes: ALDH9A1

11. HMR_6982, EC 1.4.11.1
   AKG + gamma-butyrobetaine + O2 → CO2 + L-carnitine + succinate  (cytosol)
   Genes: BBOX1

12. HMR_6983, EC 1.14.11.4
   [protein]-L-lysine + AKG + O2 → CO2 + procollagen-5-hydroxy-L-lysine + succinate  (cytosol)
   Genes: PLOD1 or PLOD3 or CERCAM or PLOD2

13. HMR_6984, EC 2.4.1.50
   procollagen-5-hydroxy-L-lysine + UDP-galactose → 5-(D-galactosyloxy)-L-lysine-procollagen + H+ + UDP  (cytosol)
   Genes: COLGALT2 or COLGALT1 or PLOD3

14. HMR_6985, EC 2.4.1.66
   5-(D-galactosyloxy)-L-lysine-procollagen + UDP-glucose → 1,2-D-glucosyl-5-D-(galactosyloxy)-L-lysine-procollagen + H+ + UDP  (cytosol)
   Genes: PLOD3

15. HMR_4599, EC 1.2.4.2
   2-oxoadipate + H+ + lipoamide → CO2 + S-glutaryldihydrolipoamide  (mitochondria)
   Genes: OGDHL or DHTKD1 or OGDH
   Evidence: PMID 10676873

16. HMR_6415, EC 2.3.1.61
   CoA + S-glutaryldihydrolipoamide → dihydrolipoamide + glutaryl-CoA  (mitochondria)
   Genes: DLST
   Evidence: PMID 9620315

17. HMR_4740, EC 1.14.17.1
   1-piperideine-6-carboxylate + H+ + H2O ⇌ 2-aminoadipate 6-semialdehyde  (cytosol)
   Evidence: PMID 3443096, 7759508, 9763470

18. HMR_4737, EC 1.2.1.31
   2-aminoadipate 6-semialdehyde + H2O + NAD+ → 2 H+ + L-2-aminoadipate + NADH  (cytosol)
   Genes: ENSPPYG00000025927
   Evidence: PMID 2160277

19. HMR_8017
   H2O + lysine + O2 → 6-amino-2-oxohexanoate + H+ + H2O2 + NH3  (peroxisome)

20. HMR_8018
   6-amino-2-oxohexanoate → delta1-piperideine-2-carboxylate + H2O  (peroxisome)

21. HMR_8019
   delta1-piperideine-2-carboxylate + H+ + NADH → L-pipecolate + NAD+  (peroxisome)

22. HMR_8021, EC 1.5.3.1, 1.5.3.7
   L-pipecolate + O2 → 1-piperideine-6-carboxylate + H+ + H2O2  (peroxisome)
   Genes: PIPOX

23. HMR_8025, EC 2.1.1.43
   [protein]-L-lysine + SAM → H+ + histone-N6-methyl-L-lysine + SAH  (nucleus)
   Genes: (KMT2B and ENSPPYG00000018200) or (ENSPPYG00000004478 and ENSPPYG00000018200) or ASH1L or SETDB1 or SUV39H2 or KMT5B or KMT2A or SETD1B or ENSPPYG00000005085 or SETDB2 or DOT1L or KMT5C or ENSPPYG00000013699 or SETD2 or NSD2 or SETD7 or NSD1 or EHMT2 or KMT2E or EZH2 or NSD3 or EHMT1 or SUV39H1 or EZH1

24. HMR_4241, EC 2.1.1.43
   H+ + histone-N6-methyl-L-lysine + SAH ⇌ histone-L-lysine + SAM  (nucleus)
   Genes: (KMT2B and ENSPPYG00000018200) or (ENSPPYG00000004478 and ENSPPYG00000018200) or SMYD3 or ASH1L or SETDB1 or SUV39H2 or KMT5B or KMT2A or SETD1B or ENSPPYG00000005085 or SETDB2 or DOT1L or KMT5C or ENSPPYG00000013699 or SETD2 or NSD2 or SETD7 or NSD1 or EHMT2 or KMT2E or EZH2 or NSD3 or EHMT1 or SUV39H1 or EZH1

25. HMR_8026, EC 2.1.1.43
   histone-N6-methyl-L-lysine + SAM → [protein]-N6,N6-dimethyl-L-lysine + H+ + SAH  (nucleus)
   Genes: (KMT2B and ENSPPYG00000018200) or (ENSPPYG00000004478 and ENSPPYG00000018200) or ASH1L or SETDB1 or SUV39H2 or KMT5B or KMT2A or SETD1B or ENSPPYG00000005085 or SETDB2 or DOT1L or KMT5C or ENSPPYG00000013699 or SETD2 or NSD2 or SETD7 or NSD1 or EHMT2 or KMT2E or EZH2 or NSD3 or EHMT1 or SUV39H1 or EZH1

26. HMR_8027, EC 2.1.1.43
   [protein]-N6,N6-dimethyl-L-lysine + SAM → [protein]-N6,N6,N6-trimethyl-L-lysine + H+ + SAH  (nucleus)
   Genes: (KMT2B and ENSPPYG00000018200) or (ENSPPYG00000004478 and ENSPPYG00000018200) or ASH1L or SETDB1 or SUV39H2 or KMT5B or KMT2A or SETD1B or ENSPPYG00000005085 or SETDB2 or DOT1L or KMT5C or ENSPPYG00000013699 or SETD2 or NSD2 or SETD7 or NSD1 or EHMT2 or KMT2E or EZH2 or NSD3 or EHMT1 or SUV39H1 or EZH1

27. HMR_8029, EC 3.4.21.89, 3.4.-.-
   [protein]-N6,N6,N6-trimethyl-L-lysine + H2O → H+ + N6,N6,N6-trimethyl-L-lysine + [protein]  (endoplasmic reticulum)
   Genes: (ENSPPYG00000010598 or ENSPPYG00000015218) and SPCS2 and SEC11A and SEC11C and SPCS1

28. Glycine Hydroxymethyltransferase, Mitochondrial (GHMT3m), EC 2.1.2.1
   H+ + 3-hydroxy-N6,N6,N6-trimethyl-L-lysine → glycine + 4-trimethylammoniobutanal  (mitochondria)
   Genes: SHMT2
   Evidence: PMID 627563

29. Hydroxylation of 2-Oxoadipate (ADPOHc), EC 1.1.1.172
   2-oxoadipate + H+ + NADH ⇌ NAD+ + 2-Hydroxyadipic Acid  (cytosol)
   Evidence: PMID 21962087

30. Hydrolysis of Acetyl-Lysine (ACLYSHYc), EC 3.5.1.17
   H2O + Acetyl-L-Lysine ⇌ acetate + lysine  (cytosol)
   Evidence: PMID 21962087

31. HMR_6974
   [protein] + lysine → [protein]-L-lysine + H2O  (cytosol)

32. HMR 6975 (HMR_6975), EC 2.1.1.43
   [protein]-L-lysine + SAM → [protein]-N6-methyl-L-lysine + H+ + SAH  (cytosol)
   Genes: (KMT2B and ENSPPYG00000018200) or (ENSPPYG00000004478 and ENSPPYG00000018200) or SMYD3 or ASH1L or SETDB1 or SUV39H2 or KMT5B or KMT2A or SETD1B or ENSPPYG00000005085 or SETDB2 or DOT1L or KMT5C or ENSPPYG00000013699 or SETD2 or NSD2 or SETD7 or NSD1 or EHMT2 or KMT2E or NSD3 or EHMT1 or SUV39H1

33. S-Adenosyl-L-Methionine:Cytochrome-C-L-Lysine N6-Methyltransferase (HMR_6976), EC 2.1.1.43
   [protein]-N6-methyl-L-lysine + SAM → [protein]-N6,N6-dimethyl-L-lysine + H+ + SAH  (cytosol)
   Genes: (KMT2B and ENSPPYG00000018200) or (ENSPPYG00000004478 and ENSPPYG00000018200) or SMYD3 or ASH1L or SETDB1 or SUV39H2 or KMT5B or KMT2A or SETD1B or ENSPPYG00000005085 or SETDB2 or DOT1L or KMT5C or ENSPPYG00000013699 or SETD2 or NSD2 or SETD7 or NSD1 or EHMT2 or KMT2E or NSD3 or EHMT1 or SUV39H1

34. S-Adenosyl-L-Methionine:Cytochrome-C-L-Lysine N6-Methyltransferase (HMR_6977), EC 2.1.1.43
   [protein]-N6,N6-dimethyl-L-lysine + SAM → [protein]-N6,N6,N6-trimethyl-L-lysine + H+ + SAH  (cytosol)
   Genes: (KMT2B and ENSPPYG00000018200) or (ENSPPYG00000004478 and ENSPPYG00000018200) or SMYD3 or ASH1L or SETDB1 or SUV39H2 or KMT5B or KMT2A or SETD1B or ENSPPYG00000005085 or SETDB2 or DOT1L or KMT5C or ENSPPYG00000013699 or SETD2 or NSD2 or SETD7 or NSD1 or EHMT2 or KMT2E or NSD3 or EHMT1 or SUV39H1

35. Signal Peptidase I (HMR_6978), EC 3.4.21.89, 3.4.-.-
   [protein]-N6,N6,N6-trimethyl-L-lysine + H2O → [protein] + H+ + N6,N6,N6-trimethyl-L-lysine  (cytosol)
   Genes: (ENSPPYG00000010598 or ENSPPYG00000015218) and SPCS2 and SEC11A and SEC11C and SPCS1

36. Formation of Homocitrulline (HMCRNc), EC 2.1.3.8
   carbamoyl-phosphate + lysine ⇌ H+ + Pi + Homocitrulline  (cytosol)
   Evidence: PMID 21962087

37. Acetylation of Lysine (LYSACm)
   acetyl-CoA + lysine → CoA + H+ + Acetyl-L-Lysine  (mitochondria)
   Evidence: PMID 21962087

38. HMR_4288, EC 1.5.1.8
   AKG + H+ + lysine + NADPH → H2O + NADP+ + saccharopine  (mitochondria)
   Genes: AASS

39. HMR_4667, EC 1.5.1.9
   H2O + NAD+ + saccharopine → 2-aminoadipate 6-semialdehyde + glutamate + H+ + NADH  (mitochondria)
   Genes: SCCPDH or AASS
   Evidence: PMID 235294, 4774398

40. HMR_4739, EC 1.2.1.31
   2-aminoadipate 6-semialdehyde + H2O + NAD+ → 2 H+ + L-2-aminoadipate + NADH  (mitochondria)
   Genes: ENSPPYG00000025927

41. HMR_4597, EC 2.6.1.39
   2-oxoadipate + glutamate ⇌ AKG + L-2-aminoadipate  (mitochondria)
   Genes: AADAT
   Evidence: PMID 8087205

42. HMR_4668, EC 1.5.1.10
   H2O + NADP+ + saccharopine → 2-aminoadipate 6-semialdehyde + glutamate + H+ + NADPH  (mitochondria)
   Genes: AASS
   Evidence: PMID 2117549